Riboflavin biosynthesis in Tepidimicrobium xylanilyticum

Class: Cofactor biosynthesis. Proteins placed by automatic annotation (unreviewed entries).

Sub-pathway: 2-hydroxy-3-oxobutyl phosphate from D-ribulose 5-phosphate
Step 1 of 1: 3,4-dihydroxy-2-butanone-4-phosphate synthase (EC 4.1.99.12); GTP cyclohydrolase II (EC 3.5.4.25). Genes: ribBA (SAMN05660923_00741, A0A1H2TKZ5)
  D-ribulose 5-phosphate = (2S)-2-hydroxy-3-oxobutyl phosphate + formate + H(+) [RHEA:18457]
  GTP + 4 H2O = 2,5-diamino-6-hydroxy-4-(5-phosphoribosylamino)-pyrimidine + formate + 2 phosphate + 3 H(+) [RHEA:23704]

Sub-pathway: 5-amino-6-(D-ribitylamino)uracil from GTP
Step 2 of 4: diaminohydroxyphosphoribosylaminopyrimidine deaminase (EC 3.5.4.26); 5-amino-6-(5-phosphoribosylamino)uracil reductase (EC 1.1.1.193). Genes: SAMN05660923_00743 (A0A1H2TKT7)
  2,5-diamino-6-hydroxy-4-(5-phosphoribosylamino)-pyrimidine + H2O + H(+) = 5-amino-6-(5-phospho-D-ribosylamino)uracil + NH4(+) [RHEA:21868]
  5-amino-6-(5-phospho-D-ribitylamino)uracil + NADP(+) = 5-amino-6-(5-phospho-D-ribosylamino)uracil + NADPH + H(+) [RHEA:17845]

Sub-pathway: riboflavin from 2-hydroxy-3-oxobutyl phosphate and 5-amino-6-(D-ribitylamino)uracil
Step 1 of 2: 6,7-dimethyl-8-ribityllumazine synthase (EC 2.5.1.78). Genes: ribH (SAMN05660923_00740, A0A1H2TKJ4)
  (2S)-2-hydroxy-3-oxobutyl phosphate + 5-amino-6-(D-ribitylamino)uracil = 6,7-dimethyl-8-(1-D-ribityl)lumazine + phosphate + 2 H2O + H(+) [RHEA:26152]
